Organism: Actibacterium EMB200-NS6, genome GCF_001305615.1 (Alphaproteobacteria); 9 of 11 orthologous groups of one pathway present.

- PrsA, Phosphoribosylpyrophosphate synthetase (COG0462; EC 2.7.6.1): TQ29_RS03040 (WP_037204974.1, 340 aa)
  D-ribose 5-phosphate + ATP = 5-phospho-alpha-D-ribose 1-diphosphate + AMP + H(+)
- HisG, ATP phosphoribosyltransferase (COG0040; EC 2.4.2.17): TQ29_RS02770 (WP_054537922.1, 232 aa)
  1-(5-phospho-beta-D-ribosyl)-ATP + diphosphate = 5-phospho-alpha-D-ribose 1-diphosphate + ATP
- HisI2, Phosphoribosyl-ATP pyrophosphohydrolase (COG0140; EC 3.6.1.31): TQ29_RS05840 (WP_037204466.1, 102 aa)
  1-(5-phospho-beta-D-ribosyl)-ATP + H2O = 1-(5-phospho-beta-D-ribosyl)-5'-AMP + diphosphate + H(+)
- HisI1, Phosphoribosyl-AMP cyclohydrolase (COG0139; EC 3.5.4.19): TQ29_RS08610 (WP_054538815.1, 118 aa)
  1-(5-phospho-beta-D-ribosyl)-5'-AMP + H2O = 1-(5-phospho-beta-D-ribosyl)-5-[(5-phospho-beta-D-ribosylamino)methylideneamino]imidazole-4-carboxamide
- HisA, Phosphoribosylformimino-5-aminoimidazole carboxamide ribonucleotide (ProFAR) isomerase (COG0106; EC 5.3.1.16): TQ29_RS05850 (WP_054538396.1, 240 aa)
  1-(5-phospho-beta-D-ribosyl)-5-[(5-phospho-beta-D-ribosylamino)methylideneamino]imidazole-4-carboxamide = 5-[(5-phospho-1-deoxy-D-ribulos-1-ylimino)methylamino]-1-(5-phospho-beta-D-ribosyl)imidazole-4-carboxamide
- HisF, Imidazole glycerol-phosphate, synthase subunit (COG0107; EC 4.3.2.10): TQ29_RS05845 (WP_054538395.1, 253 aa)
  5-[(5-phospho-1-deoxy-D-ribulos-1-ylimino)methylamino]-1-(5-phospho-beta-D-ribosyl)imidazole-4-carboxamide + L-glutamine = D-erythro-1-(imidazol-4-yl)glycerol 3-phosphate + 5-amino-1-(5-phospho-beta-D-ribosyl)imidazole-4-carboxamide + L-glutamate + H(+)
- HisH, Imidazole glycerol-phosphate synthase, glutamine amidotransferase subunit (COG0118; EC 4.3.2.10): TQ29_RS05855 (WP_054538397.1, 212 aa)
  5-[(5-phospho-1-deoxy-D-ribulos-1-ylimino)methylamino]-1-(5-phospho-beta-D-ribosyl)imidazole-4-carboxamide + L-glutamine = D-erythro-1-(imidazol-4-yl)glycerol 3-phosphate + 5-amino-1-(5-phospho-beta-D-ribosyl)imidazole-4-carboxamide + L-glutamate + H(+)
- HisB2, Imidazole glycerol-phosphate dehydratase (COG0131; EC 4.2.1.19): TQ29_RS05865 (WP_054538399.1, 195 aa)
  D-erythro-1-(imidazol-4-yl)glycerol 3-phosphate = 3-(imidazol-4-yl)-2-oxopropyl phosphate + H2O
- HisD, Histidinol dehydrogenase (COG0141; EC 1.1.1.23): TQ29_RS14365 (WP_054539713.1, 436 aa)
  L-histidinol + 2 NAD(+) + H2O = L-histidine + 2 NADH + 3 H(+)
Not found in this genome: HisB1/GmhB (COG0241), HIS2 (COG1387)

Pathway or system: Histidine biosynthesis.
